N-acetylneuraminate degradation in Staphylococcus rostri

Class: Amino-sugar metabolism. Proteins placed by automatic annotation (unreviewed entries).

Sub-pathway: D-fructose 6-phosphate from N-acetylneuraminate
Step 1 of 5: N-acetylneuraminate lyase (EC 4.1.3.3). Genes: nanA (CD122_03300, A0A2K3YU99)
  aceneuramate = aldehydo-N-acetyl-D-mannosamine + pyruvate [RHEA:23296]
Step 3 of 5: N-acylglucosamine-6-phosphate 2-epimerase (EC 5.1.3.9). Genes: nanE (CD122_08205, A0A2K3YLK2)
  an N-acyl-D-glucosamine 6-phosphate = an N-acyl-D-mannosamine 6-phosphate [RHEA:23932]
Step 5 of 5: glucosamine-6-phosphate deaminase (EC 3.5.99.6). Genes: nagB (CD122_08210, A0A2K3YLL4)
  alpha-D-glucosamine 6-phosphate + H2O = beta-D-fructose 6-phosphate + NH4(+) [RHEA:12172]
